A KEGG organism pathway
Organism: Belliella baltica (Prokaryotes > Bacteria > Bacteroidota > Belliella)
The steps and any description are KEGG's general ones. This genome's genes are matched to them by orthology.

Reactions
- 3-Oxoadipyl-CoA => Succinyl-CoA + Acetyl-CoA. Succinyl-CoA + Acetyl-CoA <=> CoA + 3-Oxoadipyl-CoA (R00829, EC 2.3.1.16). Catalysed by acetyl-CoA acyltransferase: Belba_1015.
- 2-Carboxy-2,5-dihydro-5-oxofuran-2-acetate <=> 2-Oxo-2,3-dihydrofuran-5-acetate. 2-Carboxy-2,5-dihydro-5-oxofuran-2-acetate <=> 2-Oxo-2,3-dihydrofuran-5-acetate + CO2 (R03470, EC 4.1.1.44). Catalysed by 4-carboxymuconolactone decarboxylase: Belba_2568.
- 3-Hydroxypimeloyl-CoA => 3-Oxopimeloyl-CoA. 3-Hydroxypimeloyl-CoA + NAD+ <=> 3-Oxopimeloyl-CoA + NADH + H+ (R05305, EC 1.1.1.35). Catalysed by 3-hydroxyacyl-CoA dehydrogenase: Belba_1013.
- 3-Oxopimeloyl-CoA => Glutaryl-CoA. 3-Oxopimeloyl-CoA + CoA <=> Glutaryl-CoA + Acetyl-CoA (R05586, EC 2.3.1.16). Catalysed by acetyl-CoA acyltransferase: Belba_1015.
- Glutaryl-CoA => Crotonoyl-CoA. Glutaryl-CoA + Electron-transferring flavoprotein <=> Crotonoyl-CoA + Reduced electron-transferring flavoprotein + CO2 (R02488, EC 1.3.8.6). Catalysed by glutaryl-CoA dehydrogenase: Belba_3045.
- (S)-3-Hydroxybutanoyl-CoA => Acetoacetyl-CoA. (S)-3-Hydroxybutanoyl-CoA + NADP+ <=> Acetoacetyl-CoA + NADPH + H+ (R01976, EC 1.1.1.157). Catalysed by 3-hydroxybutyryl-CoA dehydrogenase: Belba_2930, Belba_3013.
- Acetoacetyl-CoA => Acetyl-CoA. 2 Acetyl-CoA <=> CoA + Acetoacetyl-CoA (R00238, EC 2.3.1.16, 2.3.1.9). Catalysed by acetyl-CoA C-acetyltransferase: Belba_3205; acetyl-CoA acyltransferase: Belba_1015.

Compounds on the reference map, across all species
Pyruvate; Acetyl-CoA; Oxaloacetate; Acetaldehyde; Catechol; Succinyl-CoA; Phenol; 4-Hydroxybenzoate; Benzoate; 2,3-Dihydroxybenzoate; 3,4-Dihydroxybenzoate; Acetoacetyl-CoA; Benzoyl-CoA; Glutaryl-CoA; Hydroquinone; 3-Hydroxybenzoate; 2-Hydroxy-2,4-pentadienoate; 2,5-Dihydroxybenzoate; 2-Hydroxymuconate semialdehyde; 3-Oxoadipate; Crotonoyl-CoA; Pimeloyl-CoA; (S)-3-Hydroxybutanoyl-CoA; 3-Carboxy-cis,cis-muconate; 2-Carboxy-2,5-dihydro-5-oxofuran-2-acetate; Benzene; Resorcinol; 2-Maleylacetate; 3-Oxoadipyl-CoA; Glutaconyl-1-CoA; cis,cis-Muconate; 2-Hydroxymuconate; 4-Methoxybenzoate; Benzene-1,2,4-triol; 4-Hydroxybenzoyl-CoA; gamma-Oxalocrotonate; 2-Oxo-2,3-dihydrofuran-5-acetate; 4-Hydroxy-2-oxopentanoate; 2-Pyrone-4,6-dicarboxylate; 3-Hydroxy-cis,cis-muconate; cis-1,2-Dihydrobenzene-1,2-diol; 4-Carboxy-4-hydroxy-2-oxoadipate; (1E,3E)-4-Hydroxybuta-1,3-diene-1,2,4-tricarboxylate; (1E)-4-Oxobut-1-ene-1,2,4-tricarboxylate; 3-Carboxy-2-hydroxymuconate semialdehyde; 4-Carboxy-2-hydroxymuconate semialdehyde; 3-Carboxy-2,5-dihydro-5-oxofuran-2-acetate; 2-Hydroxy-2-hydropyrone-4,6-dicarboxylate; Parapyruvate; 4-Methylene-2-oxoglutarate; (1R,6S)-1,6-Dihydroxycyclohexa-2,4-diene-1-carboxylate; Cyclohexa-1,5-diene-1-carbonyl-CoA; 2-Aminobenzenesulfonate; 3-Sulfocatechol; 3-Hydroxypimeloyl-CoA; 3-Oxopimeloyl-CoA; 6-Carboxyhex-2-enoyl-CoA; 6-Hydroxycyclohex-1-ene-1-carbonyl-CoA; Cyclohexa-2,5-diene-1-carbonyl-CoA; Cyclohexa-1,4-diene-1-carbonyl-CoA; Cyclohex-1-ene-1-carbonyl-CoA; 2-Hydroxycyclohexane-1-carbonyl-CoA; 2-Oxocyclohexane-1-carbonyl-CoA; 6-Oxocyclohex-1-ene-1-carbonyl-CoA; Cyclohexane-1-carboxylate; Cyclohexane-1-carbonyl-CoA; 5-Carboxy-2-pentenoyl-CoA; (S)-5-Oxo-2,5-dihydrofuran-2-acetate; 3,4-Didehydroadipyl-CoA; 3,4-Didehydroadipyl-CoA semialdehyde; 2,3-Epoxy-2,3-dihydrobenzoyl-CoA; 2,6-Dihydroxybenzoate

The pathway described above: Benzoate degradation - Belliella baltica
KEGG pathway bbd00362
Class: Metabolism > Xenobiotics biodegradation and metabolism

Related pathways
- Glycolysis / Gluconeogenesis; Citrate cycle (TCA cycle); Tyrosine metabolism; Phenylalanine metabolism; Chlorocyclohexane and chlorobenzene degradation; Folate biosynthesis
